Organism: Pseudoruegeria aquimaris. Proteins placed by automatic annotation (unreviewed entries).

Sub-pathway: (S)-dihydroorotate from bicarbonate
Step 1 of 3: carbamoyl-phosphate synthase (glutamine-hydrolyzing) (EC 6.3.5.5); glutaminase (EC 3.5.1.2). Genes: carA (PSA7680_01645, A0A1Y5SAS0)
  hydrogencarbonate + L-glutamine + 2 ATP + H2O = carbamoyl phosphate + L-glutamate + 2 ADP + phosphate + 2 H(+) [RHEA:18633]
  L-glutamine + H2O = L-glutamate + NH4(+) [RHEA:15889]
Step 1 of 3: carbamoyl-phosphate synthase (glutamine-hydrolyzing) (EC 6.3.5.5); carbamoyl-phosphate synthase (ammonia) (EC 6.3.4.16). Genes: carB (PSA7680_02154, A0A1Y5SKS5)
  hydrogencarbonate + L-glutamine + 2 ATP + H2O = carbamoyl phosphate + L-glutamate + 2 ADP + phosphate + 2 H(+) [RHEA:18633]
  hydrogencarbonate + NH4(+) + 2 ATP = carbamoyl phosphate + 2 ADP + phosphate + 2 H(+) [RHEA:18029]
Step 2 of 3: aspartate carbamoyltransferase (EC 2.1.3.2). Genes: pyrB (PSA7680_03318, A0A1Y5TFC0)
  carbamoyl phosphate + L-aspartate = N-carbamoyl-L-aspartate + phosphate + H(+) [RHEA:20013]
Step 3 of 3: dihydroorotase (EC 3.5.2.3). Genes: pyrC_1 (PSA7680_00908, A0A1Y5RRN0)
  (S)-dihydroorotate + H2O = N-carbamoyl-L-aspartate + H(+) [RHEA:24296]

Sub-pathway: orotate from (S)-dihydroorotate (quinone route)
Step 1 of 1: dihydroorotate dehydrogenase (quinone) (EC 1.3.5.2). Genes: pyrD (PSA7680_03361, A0A1Y5TGN2)
  (S)-dihydroorotate + a quinone = orotate + a quinol [RHEA:30187]

Sub-pathway: UMP from orotate
Step 1 of 2: orotate phosphoribosyltransferase (EC 2.4.2.10). Genes: pyrE (PSA7680_00907, A0A1Y5RPW7)
  orotidine 5'-phosphate + diphosphate = orotate + 5-phospho-alpha-D-ribose 1-diphosphate [RHEA:10380]
Step 2 of 2: orotidine-5'-phosphate decarboxylase (EC 4.1.1.23). Genes: pyrF (PSA7680_02225, A0A1Y5SMD6)
  orotidine 5'-phosphate + H(+) = UMP + CO2 [RHEA:11596]

Pathway: UMP biosynthesis via de novo pathway (pyrimidine metabolism) in Pseudoruegeria aquimaris.
